Organism: Malus domestica. Proteins placed by automatic annotation (unreviewed entries).

Sub-pathway: (S)-allantoin from urate
Step 1 of 3: factor independent urate hydroxylase (EC 1.7.3.3). Genes: DVH24_006268 (A0A498KC62)
  urate + O2 + H2O = 5-hydroxyisourate + H2O2 [RHEA:21368]

Not placed at a step:
Other members. Genes: DVH24_013627 (A0A498JI11)

Pathway: urate degradation (purine metabolism) in Malus domestica.
